Organism: Peribacillus muralis. Proteins placed by automatic annotation (unreviewed entries).

Sub-pathway: D-alanine from L-alanine
Step 1 of 1: alanine racemase (EC 5.1.1.1). Genes: ABE28_001385 (A0A1B3XIG0)
  L-alanine = D-alanine [RHEA:20249]

Pathway: D-alanine biosynthesis (amino-acid biosynthesis) in Peribacillus muralis.
